Pathway: Selenocompound metabolism - Geotrypetes seraphini (Gaboon caecilian)
KEGG pathway gsh00450
Organism: Geotrypetes seraphini (Gaboon caecilian) (Eukaryotes > Animals > Amphibians > Gymnophiona)
Projected from a reference pathway through KEGG orthologs, so not all of it need apply to this organism.
Class: Metabolism > Metabolism of other amino acids

Reactions
- L-Selenocysteine => L-Alanine + Hydrogen selenide. L-Selenocysteine + Reduced acceptor <=> Hydrogen selenide + L-Alanine + Acceptor (R03599, EC 4.4.1.16). Catalysed by selenocysteine lyase: SCLY (117366303).
- Hydrogen selenide => Selenophosphoric acid. ATP + Hydrogen selenide + H2O <=> AMP + Selenophosphoric acid + Orthophosphate (R03595, EC 2.7.9.3). Catalysed by selenide, water dikinase: 117348335, SEPHS1 (117366779).
- O-Phosphoseryl-tRNA(Sec) + Selenophosphoric acid => L-Selenocysteinyl-tRNA(Sec). O-Phosphoseryl-tRNA(Sec) + Selenophosphoric acid + H2O <=> L-Selenocysteinyl-tRNA(Sec) + 2 Orthophosphate (R08224, EC 2.9.1.2). Catalysed by O-phospho-L-seryl-tRNASec:L-selenocysteinyl-tRNA synthase: SEPSECS (117362226).
- Dimethyl selenide <=> Trimethylselenonium. S-Adenosyl-L-methionine + Dimethyl selenide <=> S-Adenosyl-L-homocysteine + Trimethylselenonium (R09370, EC 2.1.1.96). Catalysed by methyltransferase: 117347473, 117347493, 117347584, 117347883.
- Selenate => Adenylyl selenate. ATP + Selenate <=> Diphosphate + Adenylyl selenate (R04929, EC 2.7.7.4). Catalysed by 3'-phosphoadenosine 5'-phosphosulfate synthase: PAPSS2 (117359667), PAPSS1 (117365727).
- Se-Methyl-L-selenocysteine => Methaneselenol. Se-Methyl-L-selenocysteine + H2O <=> Pyruvate + Ammonia + Methaneselenol (R09366, EC 4.4.1.1, 4.4.1.13). Catalysed by kynurenine---oxoglutarate transaminase / cysteine-S-conjugate beta-lyase / glutamine---phenylpyruvate transaminase: KYAT3 (117346481), KYAT1 (117368405); cystathionine gamma-lyase: CTH (117346940).
- Se-Methyl-L-selenocysteine => Methylselenopyruvate. Se-Methyl-L-selenocysteine + 4-Methylthio-2-oxobutanoic acid <=> Methylselenopyruvate + L-Methionine (R09373, EC 2.6.1.-). Catalysed by kynurenine---oxoglutarate transaminase / cysteine-S-conjugate beta-lyase / glutamine---phenylpyruvate transaminase: KYAT3, KYAT1.
- L-Selenocystathionine => Selenohomocysteine. L-Selenocystathionine + H2O <=> Selenohomocysteine + Ammonia + Pyruvate (R04941, EC 4.4.1.13). Catalysed by kynurenine---oxoglutarate transaminase / cysteine-S-conjugate beta-lyase / glutamine---phenylpyruvate transaminase: KYAT3, KYAT1.
- Selenohomocysteine => L-Selenomethionine. Selenohomocysteine + 5-Methyltetrahydropteroyltri-L-glutamate <=> L-Selenomethionine + Tetrahydropteroyltri-L-glutamate (R09365, EC 2.1.1.13). Catalysed by 5-methyltetrahydrofolate--homocysteine methyltransferase: MTR (117356505).
- L-Selenomethionine => Methaneselenol. L-Selenomethionine + H2O <=> Methaneselenol + Ammonia + 2-Oxobutanoate (R04770, EC 4.4.1.1). Catalysed by cystathionine gamma-lyase: CTH.
- L-Selenomethionine => Selenomethionyl-tRNA(Met). ATP + L-Selenomethionine + tRNA(Met) <=> AMP + Diphosphate + Selenomethionyl-tRNA(Met) (R04773, EC 6.1.1.10). Catalysed by methionyl-tRNA synthetase: MARS1 (117356606), MARS2 (117360794).
- Selenite => Hydrogen selenide. Hydrogen selenide + 3 NADP+ + 3 H2O <=> Selenite + 3 NADPH + 5 H+ (R03596, EC 1.8.1.9). Catalysed by thioredoxin reductase (NADPH): TXNRD3 (117351287), TXNRD1 (117363549), TXNRD2 (117364828).
- L-Seryl-tRNA(Sec) => O-Phosphoseryl-tRNA(Sec). L-Seryl-tRNA(Sec) + ATP <=> O-Phosphoseryl-tRNA(Sec) + ADP (R08223, EC 2.7.1.164). Catalysed by O-phosphoseryl-tRNA(Sec) kinase: PSTK (117358979).
- Methylselenic acid => Methaneselenol. 2 NADPH + 2 H+ + Methylselenic acid <=> 2 NADP+ + 2 H2O + Methaneselenol (R09372, EC 1.8.1.9). Catalysed by thioredoxin reductase (NADPH): TXNRD3, TXNRD1, TXNRD2.
